A KEGG organism pathway
Organism: Microbacterium triticisoli (Prokaryotes > Bacteria > Actinomycetota > Microbacterium)
Genes are placed on KEGG's reference pathway by orthology. The organism may not use every step.
Only part of this genome's gene assignments is listed here.

Reactions
* 3-Methyl-2-oxobutanoic acid => 2-Dehydropantoate. 5,10-Methylenetetrahydrofolate + 3-Methyl-2-oxobutanoic acid + H2O <=> Tetrahydrofolate + 2-Dehydropantoate (R01226, EC 2.1.2.11). Catalysed by 3-methyl-2-oxobutanoate hydroxymethyltransferase: panB (OED01_14935).
* Pantetheine 4'-phosphate <=> Dephospho-CoA. ATP + Pantetheine 4'-phosphate <=> Diphosphate + Dephospho-CoA (R03035, EC 2.7.7.3). Catalysed by pantetheine-phosphate adenylyltransferase: coaD (OED01_06920).
* (R)-Pantoate + beta-Alanine => Pantothenate. ATP + (R)-Pantoate + beta-Alanine <=> AMP + Diphosphate + Pantothenate (R02473, EC 6.3.2.1). Catalysed by pantoate--beta-alanine ligase: panC (OED01_14945).
* Pantothenate => D-4'-Phosphopantothenate. ATP + Pantothenate <=> ADP + D-4'-Phosphopantothenate (R03018, EC 2.7.1.33). Catalysed by type I pantothenate kinase: coaA (OED01_12110).
* Pyruvate => (S)-2-Acetolactate. (S)-2-Acetolactate + CO2 <=> 2 Pyruvate (R00226, EC 2.2.1.6). Catalysed by acetolactate synthase I/III small subunit: ilvN (OED01_06715).
* Pantetheine => Pantetheine 4'-phosphate. ATP + Pantetheine <=> ADP + Pantetheine 4'-phosphate (R02971, EC 2.7.1.33). Catalysed by type I pantothenate kinase: coaA.
* N-((R)-Pantothenoyl)-L-cysteine => (R)-4'-Phosphopantothenoyl-L-cysteine. ATP + N-((R)-Pantothenoyl)-L-cysteine <=> ADP + (R)-4'-Phosphopantothenoyl-L-cysteine (R04391, EC 2.7.1.33). Catalysed by type I pantothenate kinase: coaA.

The pathway described above: Pantothenate and CoA biosynthesis - Microbacterium triticisoli
KEGG pathway mimz00770
Class: Metabolism > Metabolism of cofactors and vitamins

Modules complete in this genome
* Coenzyme A biosynthesis, pantothenate => CoA (M00120)
